Glucan Metabolism in Nocardiopsis trehalosi NBRC 14201
Subsystem of EMBL GEMs Nocardiopsis trehalosi NBRC 14201, a genome-scale metabolic model of Nocardiopsis trehalosi NBRC 14201. It holds 5 reactions and 4 genes.
The model file names no subsystems; reactions are grouped by the subsystem or pathway that their identifiers have in BiGG, VMH, KEGG or MetaCyc, so a group may be only a fragment of its pathway.

reaction | equation | compartment | EC | gene rule | PMID
Glucan hydrolysis by beta-1,4- and beta-1,3 glucosidase | 3 H2O + Beta-1,3/1,4-glucan (Barley, n=4, Glc beta1->3,4 Glc) -> 4 D-Glucose | cytosol | - | WP_067968238.1 or WP_067973305.1 or WP_067975244.1 | -
Glucan hydrolysis by beta-1,4- and beta-1,3 glucosidase | 5 H2O + Beta-1,3/1,4-glucan (Barley, n=6, Glc beta1->3,4 Glc) -> 6 D-Glucose | cytosol | - | WP_067968238.1 or WP_067973305.1 or WP_067975244.1 | -
Glucan hydrolysis by beta-1,4- and beta-1,3 glucosidase | 249 H2O + Beta-1,3/1,4-glucan (Barley, n=1500, Glc beta1->3,4 Glc) -> 250 Beta-1,3/1,4-glucan (Barley, n=6, Glc beta1->3,4 Glc) | extracellular space | - | WP_067965438.1 | -
Glucan hydrolysis by beta-1,4- and beta-1,3 glucosidase | 309 H2O + Beta-1,3/1,4-glucan (Barley, n=1500, Glc beta1->3,4 Glc) -> 180 Beta-1,3/1,4-glucan (Barley, n=4, Glc beta1->3,4 Glc) + 130 Beta-1,3/1,4-glucan (Barley, n=6, Glc beta1->3,4 Glc) | extracellular space | - | WP_067965438.1 | -
Glucan hydrolysis by beta-1,4- and beta-1,3 glucosidase | 374 H2O + Beta-1,3/1,4-glucan (Barley, n=1500, Glc beta1->3,4 Glc) -> 375 Beta-1,3/1,4-glucan (Barley, n=4, Glc beta1->3,4 Glc) | extracellular space | - | WP_067965438.1 | -

Genes: WP_067968238.1, WP_067973305.1, WP_067975244.1, WP_067965438.1